7-cyano-7-deazaguanine biosynthesis in Methylobacterium aquaticum

Class: Purine metabolism. Proteins placed by automatic annotation (unreviewed entries).

Member: 6-carboxytetrahydropterin synthase (EC 4.1.2.50). Genes: Maq22A_c20660 (A0A0C6F3F6), Maq22A_c27700 (A0A0C6FYC0), VP06_07280 (A0A0J6SWH4), VP06_11120 (A0A0J6V9S7)
  7,8-dihydroneopterin 3'-triphosphate + H2O = 6-carboxy-5,6,7,8-tetrahydropterin + triphosphate + acetaldehyde + 2 H(+) [RHEA:27966]
Member: 7-carboxy-7-deazaguanine synthase (EC 4.3.99.3). Genes: nrdG (Maq22A_c27695, A0A0C6FSA6), queE (VP06_23245, A0A0J6S9B6)
  6-carboxy-5,6,7,8-tetrahydropterin + H(+) = 7-carboxy-7-carbaguanine + NH4(+) [RHEA:27974]
Member: 7-cyano-7-deazaguanine synthase (EC 6.3.4.20). Genes: queC (Maq22A_c25545, A0A0C6FHG2), queC (VP06_15490, A0A0J6SKE9)
  7-carboxy-7-carbaguanine + NH4(+) + 2 ATP = 7-cyano-7-carbaguanine + 2 AMP + 2 diphosphate + 2 H(+) [RHEA:27982]
